Organism: Streptoalloteichus hindustanus. Proteins placed by automatic annotation (unreviewed entries).

Member: assimilatory sulfite reductase (ferredoxin) (EC 1.8.7.1). Genes: SAMN05444320_108175 (A0A1M5J9T1)
  hydrogen sulfide + 6 oxidized [2Fe-2S]-[ferredoxin] + 3 H2O = sulfite + 6 reduced [2Fe-2S]-[ferredoxin] + 7 H(+) [RHEA:23132]

Pathway: nitrate reduction (assimilation) (nitrogen metabolism) in Streptoalloteichus hindustanus.
